Protein homeostasis > ubiquitin-proteasome system > ubiquitin-fold protein conjugation > HUB conjugation
Daucus carota, MapMan bin assignment (PLAZA 5.0)

Identifier: 19.2.2.4
Parent bin: Protein homeostasis > ubiquitin-proteasome system > ubiquitin-fold protein conjugation
Child terms with annotated genes: Protein homeostasis > ubiquitin-proteasome system > ubiquitin-fold protein conjugation > HUB conjugation > ubiquitin-fold protein (HUB) (2)

Protein homeostasis > ubiquitin-proteasome system > ubiquitin-fold protein conjugation > HUB conjugation > ubiquitin-fold protein (HUB) (2):
DCAR_018804, DCAR_019101
